Coenzyme A biosynthesis in Chryseobacterium takakiae

Class: Cofactor biosynthesis. Proteins placed by automatic annotation (unreviewed entries).

Sub-pathway: CoA from (R)-pantothenate
Step 1 of 5: pantothenate kinase (EC 2.7.1.33). Genes: coaX (SAMN05444408_10363, A0A1M4VE78)
  (R)-pantothenate + ATP = (R)-4'-phosphopantothenate + ADP + H(+) [RHEA:16373]
Step 3 of 5: phosphopantothenoylcysteine decarboxylase (EC 4.1.1.36); phosphopantothenate--cysteine ligase (CTP) (EC 6.3.2.5). Genes: coaBC (SAMN05444408_10340, A0A1M4VCD9)
  N-[(R)-4-phosphopantothenoyl]-L-cysteine + H(+) = (R)-4'-phosphopantetheine + CO2 [RHEA:16793]
  (R)-4'-phosphopantothenate + L-cysteine + CTP = N-[(R)-4-phosphopantothenoyl]-L-cysteine + CMP + diphosphate + H(+) [RHEA:19397]
Step 4 of 5: pantetheine-phosphate adenylyltransferase (EC 2.7.7.3). Genes: coaD (SAMN05444408_11138, A0A1M4ZWC9)
  (R)-4'-phosphopantetheine + ATP + H(+) = 3'-dephospho-CoA + diphosphate [RHEA:19801]
Step 5 of 5: dephospho-CoA kinase (EC 2.7.1.24). Genes: coaE (SAMN05444408_102145, A0A1M4UJJ8)
  3'-dephospho-CoA + ATP = ADP + CoA + H(+) [RHEA:18245]
